Propanoate degradation in Streptomyces kaniharaensis

Class: Organic acid metabolism. Proteins placed by automatic annotation (unreviewed entries).

Member: aconitate hydratase (EC 4.2.1.3). Genes: acnA (F7Q99_08020, A0A6N7KLH6)
  citrate = D-threo-isocitrate [RHEA:10336]
Member: 3-isopropylmalate dehydratase (EC 4.2.1.33). Genes: leuC (F7Q99_18175, A0A6N7KVX3)
  (2R,3S)-3-isopropylmalate = (2S)-2-isopropylmalate [RHEA:32287]
